Organism: Prevotella denticola CRIS 18C-A. Proteins placed by automatic annotation (unreviewed entries).

Other members. Genes: punA (HMPREF9303_1272, F0H744)

Pathway: purine nucleoside salvage (purine metabolism) in Prevotella denticola CRIS 18C-A.
